MapMan bin: Phytohormone action > signalling peptides > NCRP (non-cysteine-rich-peptide) category > PIP/PIPL-peptide activity > PIP/PIPL peptide receptor (RLK7)
Species: Hordeum vulgare
Database: MapMan bin assignment (PLAZA 5.0)
Identifier: 11.10.1.1.2
Parent bin: Phytohormone action > signalling peptides > NCRP (non-cysteine-rich-peptide) category > PIP/PIPL-peptide activity

Genes assigned to this bin (1):
- Horvu_MOREX_5H01G013600
